One subsystem of Gut microbiome atlas model msp_0790, a genome-scale metabolic model of unclassified Clostridiales 4 (metagenomic species pangenome msp_0790): 9 reactions.
The model file names no subsystems; reactions are grouped by the subsystem or pathway that their identifiers have in BiGG, VMH, KEGG or MetaCyc, so a group may be only a fragment of its pathway.

- NADPH + NH3 + 2-Oxoglutarate + H+ → H2O + NADP + L-Glutamate in the cytosol. L-Glutamate:NADP+ oxidoreductase (deaminating) (EC 1.4.1.3, 1.4.1.4), no gene assigned.
- ATP + NH3 + L-Glutamate → ADP + Phosphate + L-Glutamine + H+ in the cytosol. L-Glutamate:ammonia ligase (ADP-forming) (EC 6.3.1.2), no gene assigned.
- NADPH + 2-Oxoglutarate + L-Glutamine + H+ → NADP + 2 L-Glutamate in the cytosol. L-Glutamate:NADP+ oxidoreductase (transaminating) (EC 1.4.1.13), no gene assigned.
- L-Glutamate + H+ → CO2 + GABA in the cytosol. L-Glutamate 1-carboxy-lyase (EC 4.1.1.15, 4.1.1.19), no gene assigned.
- 2-Oxoglutarate + GABA ⇌ L-Glutamate + 4-Oxobutanoate in the cytosol. 4-Aminobutanoate:2-oxoglutarate aminotransferase (EC 2.6.1.19), no gene assigned.
- H2O + ATP + L-Aspartate + L-Glutamine → PPi + AMP + L-Glutamate + L-Asparagine in the cytosol. L-aspartate:L-glutamine amido-ligase (AMP-forming) (EC 6.3.5.4), no gene assigned.
- H2O + L-Asparagine → NH3 + L-Aspartate in the cytosol. L-Asparagine amidohydrolase (EC 3.5.1.1, 3.5.1.38), no gene assigned.
- H2O + O2 + L-Aspartate → NH3 + H2O2 + Oxaloacetate in the cytosol. L-Aspartic acid:oxygen oxidoreductase (deaminating) (EC 1.4.3.2, 1.4.3.16), no gene assigned.
- ATP + NH3 + L-Aspartate → PPi + AMP + L-Asparagine in the cytosol. L-Aspartate:ammonia ligase (AMP-forming) (EC 6.3.1.1), no gene assigned.

Subsystem: Alanine, aspartate and glutamate metabolism